Cell Envelope Biosynthesis in Microbacterium chocolatum SIT 101
Subsystem of EMBL GEMs Microbacterium chocolatum SIT 101, a genome-scale metabolic model of Microbacterium chocolatum SIT 101. It holds 105 reactions and 38 genes.
The model file names no subsystems; reactions are grouped by the subsystem or pathway that their identifiers have in BiGG, VMH, KEGG or MetaCyc, so a group may be only a fragment of its pathway.

reaction | equation | compartment | EC | gene rule | PMID
3OAR40: 3-oxoacyl-[acyl-carrier-protein] reductase (n-C4:0) | Acetoacetyl-ACP + H+ + NADPH ⇌ (3R)-3-Hydroxyacyl-[acyl-carrier protein] + NADP+ | cytosol | 1.1.1.100 | WP_053548517.1 or KZC50_RS07325 or WP_064319476.1 or WP_082334560.1 | -
3HAD40: 3-hydroxyacyl-[acyl-carrier-protein] dehydratase (n-C4:0) | (3R)-3-Hydroxyacyl-[acyl-carrier protein] → But-2-enoyl-[acyl-carrier protein] + H2O | cytosol | 4.2.1.58 | - | -
EAR40x: Enoyl-[acyl-carrier-protein] reductase (NADH) (n-C4:0) | But-2-enoyl-[acyl-carrier protein] + H+ + NADH → Butyryl-ACP (n-C4:0ACP) + NAD+ | cytosol | 2.3.1.- | - | -
3OAS60: 3-oxoacyl-[acyl-carrier-protein] synthase (n-C6:0) | Butyryl-ACP (n-C4:0ACP) + H+ + Malonyl-[acyl-carrier protein] → 3-Oxohexanoyl-[acyl-carrier protein] + Acyl carrier protein + CO2 | cytosol | 2.3.1.86 | WP_053546942.1 or WP_053548637.1 | -
3OAR60: 3-oxoacyl-[acyl-carrier-protein] reductase (n-C6:0) | 3-Oxohexanoyl-[acyl-carrier protein] + H+ + NADPH ⇌ (R)-3-Hydroxyhexanoyl-[acyl-carrier protein] + NADP+ | cytosol | 2.3.1.86 | WP_053548517.1 or KZC50_RS07325 or WP_064319476.1 or WP_082334560.1 | -
3HAD60: 3-hydroxyacyl-[acyl-carrier-protein] dehydratase (n-C6:0) | (R)-3-Hydroxyhexanoyl-[acyl-carrier protein] → H2O + Trans-Hex-2-enoyl-[acyl-carrier protein] | cytosol | 4.2.1.59 | - | -
EAR60y: Enoyl-[acyl-carrier-protein] reductase (NADPH) (n-C6:0) | H+ + NADPH + Trans-Hex-2-enoyl-[acyl-carrier protein] → Hexanoyl-ACP (n-C6:0ACP) + NADP+ | cytosol | 2.3.1.86 | - | -
3OAS80: 3-oxoacyl-[acyl-carrier-protein] synthase (n-C8:0) | H+ + Hexanoyl-ACP (n-C6:0ACP) + Malonyl-[acyl-carrier protein] → 3-Oxooctanoyl-[acyl-carrier protein] + Acyl carrier protein + CO2 | cytosol | 2.3.1.86 | WP_053546942.1 or WP_053548637.1 | -
3OAR80: 3-oxoacyl-[acyl-carrier-protein] reductase (n-C8:0) | 3-Oxooctanoyl-[acyl-carrier protein] + H+ + NADPH ⇌ (R)-3-Hydroxyoctanoyl-[acyl-carrier protein] + NADP+ | cytosol | 2.3.1.86 | WP_053548517.1 or KZC50_RS07325 or WP_064319476.1 or WP_082334560.1 | -
AACPS1: Acyl-[acyl-carrier-protein] synthetase (n-C14:0) | Acyl carrier protein + ATP + Tetradecanoate (n-C14:0) → AMP + Myristoyl-ACP (n-C14:0ACP) + Diphosphate | cytosol | 6.2.1.20 | WP_064319345.1 | -
3OAS160: 3-oxoacyl-[acyl-carrier-protein] synthase (n-C16:0) | H+ + Malonyl-[acyl-carrier protein] + Myristoyl-ACP (n-C14:0ACP) → 3-Oxohexadecanoyl-[acyl-carrier protein] + Acyl carrier protein + CO2 | cytosol | 2.3.1.86 | WP_053546942.1 or WP_053548637.1 | -
3OAR160: 3-oxoacyl-[acyl-carrier-protein] reductase (n-C16:0) | 3-Oxohexadecanoyl-[acyl-carrier protein] + H+ + NADPH ⇌ R-3-hydroxypalmitoyl-[acyl-carrier protein] + NADP+ | cytosol | 2.3.1.86 | WP_053548517.1 or KZC50_RS07325 or WP_064319476.1 or WP_082334560.1 | -
3HAD160: 3-hydroxyacyl-[acyl-carrier-protein] dehydratase (n-C16:0) | R-3-hydroxypalmitoyl-[acyl-carrier protein] → H2O + Trans-Hexadec-2-enoyl-[acyl-carrier protein] | cytosol | 4.2.1.59 | - | -
EAR160y: Enoyl-[acyl-carrier-protein] reductase (NADPH) (n-C16:0) | H+ + NADPH + Trans-Hexadec-2-enoyl-[acyl-carrier protein] → NADP+ + Palmitoyl-ACP (n-C16:0ACP) | cytosol | 1.3.1.10 | - | -
3OAS180: 3-oxoacyl-[acyl-carrier-protein] synthase (n-C18:0) | H+ + Malonyl-[acyl-carrier protein] + Palmitoyl-ACP (n-C16:0ACP) → 3-Oxooctadecanoyl-[acyl-carrier protein] + Acyl carrier protein + CO2 | cytosol | 2.3.1.41 | WP_053546942.1 or WP_053548637.1 | -
3OAR180: 3-oxoacyl-[acyl-carrier-protein] reductase (n-C18:0) | 3-Oxooctadecanoyl-[acyl-carrier protein] + H+ + NADPH ⇌ (R)-3-Hydroxyoctadecanoyl-[acyl-carrier protein] + NADP+ | cytosol | 1.1.1.100 | WP_053548517.1 or KZC50_RS07325 or WP_064319476.1 or WP_082334560.1 | -
3HAD180: 3-hydroxyacyl-[acyl-carrier-protein] dehydratase (n-C18:0) | (R)-3-Hydroxyoctadecanoyl-[acyl-carrier protein] → H2O + Trans-octadec-2-enoyl-[acyl-carrier protein] | cytosol | 4.2.1.61 | - | -
EAR180y: Enoyl-[acyl-carrier-protein] reductase (NADPH) (n-C18:0) | H+ + NADPH + Trans-octadec-2-enoyl-[acyl-carrier protein] → NADP+ + Octadecanoyl-ACP (n-C18:0ACP) | cytosol | 1.3.1.10 | - | -
AACPS2: Acyl-[acyl-carrier-protein] synthetase  (n-C14:1) | Acyl carrier protein + ATP + Tetradecenoate (n-C14:1) → AMP + Diphosphate + Cis-tetradec-7-enoyl-[acyl-carrier protein] (n-C14:1) | cytosol | 6.2.1.20 | WP_064319345.1 | -
3OAS161: 3-oxoacyl-[acyl-carrier-protein] synthase (n-C16:1) | H+ + Malonyl-[acyl-carrier protein] + Cis-tetradec-7-enoyl-[acyl-carrier protein] (n-C14:1) → 3-oxo-cis-palm-9-eoyl-[acyl-carrier protein] + Acyl carrier protein + CO2 | cytosol | 2.3.1.41 | WP_053546942.1 or WP_053548637.1 | -
3OAR161: 3-oxoacyl-[acyl-carrier-protein] reductase (n-C16:1) | 3-oxo-cis-palm-9-eoyl-[acyl-carrier protein] + H+ + NADPH → (R)-3-hydroxy-cis-palm-9-eoyl-[acyl-carrier protein] + NADP+ | cytosol | 1.1.1.100 | WP_053548517.1 or KZC50_RS07325 or WP_064319476.1 or WP_082334560.1 | -
3HAD161: 3-hydroxyacyl-[acyl-carrier-protein] dehydratase (n-C16:1) | (R)-3-hydroxy-cis-palm-9-eoyl-[acyl-carrier protein] → H2O + Trans-3-cis-9-palmitoleoyl-[acyl-carrier protein] | cytosol | 4.2.1.61 | - | -
EAR161y: Enoyl-[acyl-carrier-protein] reductase (NADPH) (n-C16:1) | H+ + NADPH + Trans-3-cis-9-palmitoleoyl-[acyl-carrier protein] → Cis-hexadec-9-enoyl-[acyl-carrier protein] (n-C16:1) + NADP+ | cytosol | 1.3.1.10 | - | -
3OAS181: 3-oxoacyl-[acyl-carrier-protein] synthase (n-C18:1) | H+ + Cis-hexadec-9-enoyl-[acyl-carrier protein] (n-C16:1) + Malonyl-[acyl-carrier protein] → 3-oxo-cis-vacc-11-enoyl-[acyl-carrier protein] + Acyl carrier protein + CO2 | cytosol | 2.3.1.179 | WP_053546942.1 or WP_053548637.1 | -
3OAR181: 3-oxoacyl-[acyl-carrier-protein] reductase (n-C18:1) | 3-oxo-cis-vacc-11-enoyl-[acyl-carrier protein] + H+ + NADPH → (R)-3-hydroxy-cis-vacc-11-enoyl-[acyl-carrier protein] + NADP+ | cytosol | 1.1.1.100 | WP_053548517.1 or KZC50_RS07325 or WP_064319476.1 or WP_082334560.1 | -
3HAD181: 3-hydroxyacyl-[acyl-carrier-protein] dehydratase (n-C18:1) | (R)-3-hydroxy-cis-vacc-11-enoyl-[acyl-carrier protein] → H2O + Trans-3-cis-11-vacceoyl-[acyl-carrier protein] | cytosol | 4.2.1.61 | - | -
EAR181y: Enoyl-[acyl-carrier-protein] reductase (NADPH) (n-C18:1) | H+ + NADPH + Trans-3-cis-11-vacceoyl-[acyl-carrier protein] → NADP+ + Cis-octadec-11-enoyl-[acyl-carrier protein] (n-C18:1) | cytosol | 1.3.1.10 | - | -
AACPS3: Acyl-[acyl-carrier-protein] synthetase  (n-C16:0) | Acyl carrier protein + ATP + Hexadecanoate (n-C16:0) → AMP + Palmitoyl-ACP (n-C16:0ACP) + Diphosphate | cytosol | 6.2.1.20 | WP_064319345.1 | -
AACPS4: Acyl-[acyl-carrier-protein] synthetase  (n-C16:1) | Acyl carrier protein + ATP + Hexadecenoate (n-C16:1) → AMP + Cis-hexadec-9-enoyl-[acyl-carrier protein] (n-C16:1) + Diphosphate | cytosol | - | WP_064319345.1 | -
FA161ACPHi: Fatty-acyl-ACP hydrolase | H2O + Cis-hexadec-9-enoyl-[acyl-carrier protein] (n-C16:1) → Acyl carrier protein + H+ + Hexadecenoate (n-C16:1) | cytosol | 3.1.2.14 | - | -
AACPS5: Acyl-[acyl-carrier-protein] synthetase  (n-C18:1) | Acyl carrier protein + ATP + Octadecenoate (n-C18:1) → AMP + Cis-octadec-11-enoyl-[acyl-carrier protein] (n-C18:1) + Diphosphate | cytosol | - | WP_064319345.1 | -
AACPS7: Acyl-[acyl-carrier-protein] synthetase  (n-C12:0) | Acyl carrier protein + ATP + Dodecanoate (n-C12:0) → AMP + Dodecanoyl-ACP (n-C12:0ACP) + Diphosphate | cytosol | 6.2.1. | WP_064319345.1 | -
3OAS140: 3-oxoacyl-[acyl-carrier-protein] synthase (n-C14:0) | Dodecanoyl-ACP (n-C12:0ACP) + H+ + Malonyl-[acyl-carrier protein] → 3-Oxotetradecanoyl-[acyl-carrier protein] + Acyl carrier protein + CO2 | cytosol | 2.3.1.86 | WP_053546942.1 or WP_053548637.1 | -
3OAR140: 3-oxoacyl-[acyl-carrier-protein] reductase (n-C14:0) | 3-Oxotetradecanoyl-[acyl-carrier protein] + H+ + NADPH ⇌ (R)-3-Hydroxytetradecanoyl-[acyl-carrier protein] + NADP+ | cytosol | 2.3.1.86 | WP_053548517.1 or KZC50_RS07325 or WP_064319476.1 or WP_082334560.1 | -
AACPS8: Acyl-[acyl-carrier-protein] synthetase  (n-C10:0) | Acyl carrier protein + ATP + Decanoate (n-C10:0) → AMP + Decanoyl-ACP (n-C10:0ACP) + Diphosphate | cytosol | 6.2.1.20 | WP_064319345.1 | -
3OAS120: 3-oxoacyl-[acyl-carrier-protein] synthase (n-C12:0) | Decanoyl-ACP (n-C10:0ACP) + H+ + Malonyl-[acyl-carrier protein] → 3-Oxododecanoyl-[acyl-carrier protein] + Acyl carrier protein + CO2 | cytosol | 2.3.1.86 | WP_053546942.1 or WP_053548637.1 | -
3OAR120: 3-oxoacyl-[acyl-carrier-protein] reductase (n-C12:0) | 3-Oxododecanoyl-[acyl-carrier protein] + H+ + NADPH ⇌ (R)-3-Hydroxydodecanoyl-[acyl-carrier protein] + NADP+ | cytosol | 2.3.1.86 | WP_053548517.1 or KZC50_RS07325 or WP_064319476.1 or WP_082334560.1 | -
AACPS9: Acyl-[acyl-carrier-protein] synthetase  (n-C8:0) | Acyl carrier protein + ATP + Octanoate (n-C8:0) → AMP + Octanoyl-ACP (n-C8:0ACP) + Diphosphate | cytosol | 6.2.1. | WP_064319345.1 | -
3OAS100: 3-oxoacyl-[acyl-carrier-protein] synthase (n-C10:0) | H+ + Malonyl-[acyl-carrier protein] + Octanoyl-ACP (n-C8:0ACP) → 3-Oxodecanoyl-[acyl-carrier protein] + Acyl carrier protein + CO2 | cytosol | 2.3.1.86 | WP_053546942.1 or WP_053548637.1 | -
3OAR100: 3-oxoacyl-[acyl-carrier-protein] reductase (n-C10:0) | 3-Oxodecanoyl-[acyl-carrier protein] + H+ + NADPH ⇌ (R)-3-Hydroxydecanoyl-[acyl-carrier protein] + NADP+ | cytosol | 2.3.1.86 | WP_053548517.1 or KZC50_RS07325 or WP_064319476.1 or WP_082334560.1 | -
3HAD100: 3-hydroxyacyl-[acyl-carrier-protein] dehydratase (n-C10:0) | (R)-3-Hydroxydecanoyl-[acyl-carrier protein] → H2O + Trans-Dec-2-enoyl-[acyl-carrier protein] | cytosol | 4.2.1.59 | - | -
T2DECAI: Trans-2-decenoyl-ACP isomerase | Trans-Dec-2-enoyl-[acyl-carrier protein] ⇌ Cis-dec-3-enoyl-[acyl-carrier protein] (n-C10:1) | cytosol | - | - | -
3OAS121: 3-oxoacyl-[acyl-carrier-protein] synthase (n-C12:1) | Cis-dec-3-enoyl-[acyl-carrier protein] (n-C10:1) + H+ + Malonyl-[acyl-carrier protein] → 3-oxo-cis-dodec-5-enoyl-[acyl-carrier protein] + Acyl carrier protein + CO2 | cytosol | 2.3.1.41 | WP_053546942.1 or WP_053548637.1 | -
3OAR121: 3-oxoacyl-[acyl-carrier-protein] reductase (n-C12:1) | 3-oxo-cis-dodec-5-enoyl-[acyl-carrier protein] + H+ + NADPH → (R)-3-hydroxy-cis-dodec-5-enoyl-[acyl-carrier protein] + NADP+ | cytosol | 1.1.1.100 | WP_053548517.1 or KZC50_RS07325 or WP_064319476.1 or WP_082334560.1 | -
3HAD121: 3-hydroxyacyl-[acyl-carrier-protein] dehydratase (n-C12:1) | (R)-3-hydroxy-cis-dodec-5-enoyl-[acyl-carrier protein] → H2O + Trans-3-cis-5-dodecenoyl-[acyl-carrier protein] | cytosol | 4.2.1.61 | - | -
EAR121y: Enoyl-[acyl-carrier-protein] reductase (NADPH) (n-C12:1) | H+ + NADPH + Trans-3-cis-5-dodecenoyl-[acyl-carrier protein] → Cis-dodec-5-enoyl-[acyl-carrier protein] (n-C12:1) + NADP+ | cytosol | 1.3.1.10 | - | -
3OAS141: 3-oxoacyl-[acyl-carrier-protein] synthase (n-C14:1) | Cis-dodec-5-enoyl-[acyl-carrier protein] (n-C12:1) + H+ + Malonyl-[acyl-carrier protein] → 3-oxo-cis-myristol-7-eoyl-[acyl-carrier protein] + Acyl carrier protein + CO2 | cytosol | 2.3.1.41 | WP_053546942.1 or WP_053548637.1 | -
3OAR141: 3-oxoacyl-[acyl-carrier-protein] reductase (n-C14:1) | 3-oxo-cis-myristol-7-eoyl-[acyl-carrier protein] + H+ + NADPH → (R)-3-hydroxy-cis-myristol-7-eoyl-[acyl-carrier protein] + NADP+ | cytosol | 1.1.1.100 | WP_053548517.1 or KZC50_RS07325 or WP_064319476.1 or WP_082334560.1 | -
3HAD141: 3-hydroxyacyl-[acyl-carrier-protein] dehydratase (n-C14:1) | (R)-3-hydroxy-cis-myristol-7-eoyl-[acyl-carrier protein] → H2O + Trans-3-cis-7-myristoleoyl-[acyl-carrier protein] | cytosol | 4.2.1.61 | - | -
EAR141y: Enoyl-[acyl-carrier-protein] reductase (NADPH) (n-C14:1) | H+ + NADPH + Trans-3-cis-7-myristoleoyl-[acyl-carrier protein] → NADP+ + Cis-tetradec-7-enoyl-[acyl-carrier protein] (n-C14:1) | cytosol | 1.3.1.10 | - | -
FA141ACPHi: Fatty-acyl-ACP hydrolase | H2O + Cis-tetradec-7-enoyl-[acyl-carrier protein] (n-C14:1) → Acyl carrier protein + H+ + Tetradecenoate (n-C14:1) | cytosol | 3.1.2.14 | - | -
ALAALAr: D-alanine-D-alanine ligase (reversible) | 2 D-Alanine + ATP ⇌ ADP + D-Alanyl-D-alanine + H+ + Phosphate | cytosol | 6.3.2.4 | WP_053548350.1 | -
UGMDDS: UDP-N-acetylmuramoyl-L-alanyl-D-glutamyl-meso-2,6-diaminopimeloyl-D-alanyl-D-alanine synthetase | D-Alanyl-D-alanine + ATP + UDP-N-acetylmuramoyl-L-alanyl-D-gamma-glutamyl-meso-2,6-diaminopimelate → ADP + H+ + Phosphate + UDP-N-acetylmuramoyl-L-alanyl-D-glutamyl-meso-2,6-diaminopimeloyl-D-alanyl-D-alanine | cytosol | 6.3.2.10 | KZC50_RS10035 | -
PAPPT3: Phospho-N-acetylmuramoyl-pentapeptide-transferase (meso-2,6-diaminopimelate) | Undecaprenyl phosphate + UDP-N-acetylmuramoyl-L-alanyl-D-glutamyl-meso-2,6-diaminopimeloyl-D-alanyl-D-alanine → Undecaprenyl-diphospho-N-acetylmuramoyl-L-alanyl-D-glutamyl-meso-2,6-diaminopimeloyl-D-alanyl-D-alanine + UMP | cytosol | 2.7.8.13 | mraY | -
UAGPT3: UDP-N-acetylglucosamine-N-acetylmuramyl-(pentapeptide)pyrophosphoryl-undecaprenol N-acetylglucosamine transferase | UDP-N-acetyl-D-glucosamine + Undecaprenyl-diphospho-N-acetylmuramoyl-L-alanyl-D-glutamyl-meso-2,6-diaminopimeloyl-D-alanyl-D-alanine → H+ + Undecaprenyl-diphospho-N-acetylmuramoyl-(N-acetylglucosamine)-L-ala-D-glu-meso-2,6-diaminopimeloyl-D-ala-D-ala + UDP | cytosol | 2.4.1.227 | WP_053547274.1 | -
FACOAL100t2pp: Fatty-acid-CoA ligase (decanoate transport via vectoral Co-A coupling) | ATP [cytosol] + CoA [cytosol] + Decanoate (n-C10:0) [periplasm] + H+ [periplasm] → AMP [cytosol] + Decanoyl-CoA (n-C10:0CoA) [cytosol] + H+ [cytosol] + Diphosphate [cytosol] | several | - | WP_053547922.1 | -
FACOAE100: Fatty-acid-CoA thioesterase (decanoate) | Decanoyl-CoA (n-C10:0CoA) + H2O → CoA + Decanoate (n-C10:0) + H+ | cytosol | 3.1.2.2 | WP_053548445.1 | -
FACOAL120t2pp: Fatty-acid-CoA ligase (dodecanoate transport via vectoral Co-A coupling) | ATP [cytosol] + CoA [cytosol] + Dodecanoate (n-C12:0) [periplasm] + H+ [periplasm] → AMP [cytosol] + Dodecanoyl-CoA (n-C12:0CoA) [cytosol] + H+ [cytosol] + Diphosphate [cytosol] | several | - | WP_053547922.1 | -
FACOAE120: Fatty-acid-CoA thioesterase (dodecanoate) | Dodecanoyl-CoA (n-C12:0CoA) + H2O → CoA + Dodecanoate (n-C12:0) + H+ | cytosol | 3.1.2.2 | WP_053548445.1 | -
FACOAL140t2pp: Fatty-acid-CoA ligase (tetradecanoate transport via vectoral Co-A coupling) | ATP [cytosol] + CoA [cytosol] + H+ [periplasm] + Tetradecanoate (n-C14:0) [periplasm] → AMP [cytosol] + H+ [cytosol] + Diphosphate [cytosol] + Tetradecanoyl-CoA (n-C14:0CoA) [cytosol] | several | - | WP_053547922.1 | -
FACOAE140: Fatty-acid-CoA thioesterase (tetradecanoate) | H2O + Tetradecanoyl-CoA (n-C14:0CoA) → CoA + H+ + Tetradecanoate (n-C14:0) | cytosol | 3.1.2.2 | WP_053548445.1 | -
FACOAL141t2pp: Fatty-acid-CoA ligase (tetradecenoate transport via vectoral Co-A coupling) | ATP [cytosol] + CoA [cytosol] + H+ [periplasm] + Tetradecenoate (n-C14:1) [periplasm] → AMP [cytosol] + H+ [cytosol] + Diphosphate [cytosol] + Tetradecenoyl-CoA (n-C14:1CoA) [cytosol] | several | - | WP_053547922.1 | -
FACOAE141: Fatty-acid-CoA thioesterase (tetradecenoate) | H2O + Tetradecenoyl-CoA (n-C14:1CoA) → CoA + H+ + Tetradecenoate (n-C14:1) | cytosol | - | WP_053548445.1 | -
FACOAL160t2pp: Fatty-acid-CoA ligase (hexadecanoate transport via vectoral Co-A coupling) | ATP [cytosol] + CoA [cytosol] + H+ [periplasm] + Hexadecanoate (n-C16:0) [periplasm] → AMP [cytosol] + H+ [cytosol] + Palmitoyl-CoA (n-C16:0CoA) [cytosol] + Diphosphate [cytosol] | several | - | WP_053547922.1 | -
FACOAE160: Fatty-acid-CoA thioesterase (hexadecanoate) | H2O + Palmitoyl-CoA (n-C16:0CoA) → CoA + H+ + Hexadecanoate (n-C16:0) | cytosol | 3.1.2.22 | WP_053548445.1 | -
FACOAL161t2pp: Fatty-acid-CoA ligase (hexadecenoate transport via vectoral Co-A coupling) | ATP [cytosol] + CoA [cytosol] + H+ [periplasm] + Hexadecenoate (n-C16:1) [periplasm] → AMP [cytosol] + H+ [cytosol] + Hexadecenoyl-CoA (n-C16:1CoA) [cytosol] + Diphosphate [cytosol] | several | - | WP_053547922.1 | -
FACOAE161: Fatty-acid-CoA thioesterase (hexadecenoate) | H2O + Hexadecenoyl-CoA (n-C16:1CoA) → CoA + H+ + Hexadecenoate (n-C16:1) | cytosol | - | WP_053548445.1 | -
FACOAL180t2pp: Fatty-acid-CoA ligase (octadecanoate transport via vectoral Co-A coupling) | ATP [cytosol] + CoA [cytosol] + H+ [periplasm] + Octadecanoate (n-C18:0) [periplasm] → AMP [cytosol] + H+ [cytosol] + Diphosphate [cytosol] + Stearoyl-CoA (n-C18:0CoA) [cytosol] | several | - | WP_053547922.1 | -
FACOAE180: Fatty-acid-CoA thioesterase (octadecanoate) | H2O + Stearoyl-CoA (n-C18:0CoA) → CoA + H+ + Octadecanoate (n-C18:0) | cytosol | 3.1.2.2 | WP_053548445.1 | -
FACOAL181t2pp: Fatty-acid-CoA ligase (octadecenoate transport via vectoral Co-A coupling) | ATP [cytosol] + CoA [cytosol] + H+ [periplasm] + Octadecenoate (n-C18:1) [periplasm] → AMP [cytosol] + H+ [cytosol] + Octadecenoyl-CoA (n-C18:1CoA) [cytosol] + Diphosphate [cytosol] | several | - | WP_053547922.1 | -
FACOAE181: Fatty-acid-CoA thioesterase (octadecenoate) | H2O + Octadecenoyl-CoA (n-C18:1CoA) → CoA + H+ + Octadecenoate (n-C18:1) | cytosol | - | WP_053548445.1 | -
FACOAL60t2pp: Fatty-acid-CoA ligase (hexanoate transport via vectoral Co-A coupling) | ATP [cytosol] + CoA [cytosol] + H+ [periplasm] + Hexanoate (n-C6:0) [periplasm] → AMP [cytosol] + H+ [cytosol] + Hexanoyl-CoA (n-C6:0CoA) [cytosol] + Diphosphate [cytosol] | several | - | WP_053547922.1 | -
FACOAE60: Fatty-acid-CoA thioesterase (hexanoate) | H2O + Hexanoyl-CoA (n-C6:0CoA) → CoA + H+ + Hexanoate (n-C6:0) | cytosol | - | WP_053548445.1 | -
FACOAL80t2pp: Fatty-acid-CoA ligase (octanoate transport via vectoral Co-A coupling) | ATP [cytosol] + CoA [cytosol] + H+ [periplasm] + Octanoate (n-C8:0) [periplasm] → AMP [cytosol] + H+ [cytosol] + Octanoyl-CoA (n-C8:0CoA) [cytosol] + Diphosphate [cytosol] | several | - | WP_053547922.1 | -
FACOAE80: Fatty-acid-CoA thioesterase (octanoate) | H2O + Octanoyl-CoA (n-C8:0CoA) → CoA + H+ + Octanoate (n-C8:0) | cytosol | - | WP_053548445.1 | -
G1PACT: Glucosamine-1-phosphate N-acetyltransferase | Acetyl-CoA + D-Glucosamine 1-phosphate → N-Acetyl-D-glucosamine 1-phosphate + CoA + H+ | cytosol | 2.3.1.157 | WP_053548413.1 or WP_053548797.1 | -
UAGDP: UDP-N-acetylglucosamine diphosphorylase | N-Acetyl-D-glucosamine 1-phosphate + H+ + UTP → Diphosphate + UDP-N-acetyl-D-glucosamine | cytosol | 2.7.7.23 | WP_053548413.1 or WP_053548797.1 | -
UAGCVT: UDP-N-acetylglucosamine 1-carboxyvinyltransferase | Phosphoenolpyruvate + UDP-N-acetyl-D-glucosamine → Phosphate + UDP-N-acetyl-3-O-(1-carboxyvinyl)-D-glucosamine | cytosol | 2.5.1.7 | murA | -
UAPGR: UDP-N-acetylenolpyruvoylglucosamine reductase | H+ + NADPH + UDP-N-acetyl-3-O-(1-carboxyvinyl)-D-glucosamine → NADP+ + UDP-N-acetylmuramate | cytosol | 1.3.1.98 | WP_053548116.1 | -
UAMAS: UDP-N-acetylmuramoyl-L-alanine synthetase | L-Alanine + ATP + UDP-N-acetylmuramate → ADP + H+ + Phosphate + UDP-N-acetylmuramoyl-L-alanine | cytosol | 6.3.2.8 | WP_053547278.1 | -
UAMAGS: UDP-N-acetylmuramoyl-L-alanyl-D-glutamate synthetase | ATP + D-Glutamate + UDP-N-acetylmuramoyl-L-alanine → ADP + H+ + Phosphate + UDP-N-acetylmuramoyl-L-alanyl-D-glutamate | cytosol | 6.3.2.9 | WP_053547273.1 | -
UAAGDS: UDP-N-acetylmuramoyl-L-alanyl-D-glutamyl-meso-2,6-diaminopimelate synthetase | Meso-2,6-Diaminoheptanedioate + ATP + UDP-N-acetylmuramoyl-L-alanyl-D-glutamate → ADP + H+ + Phosphate + UDP-N-acetylmuramoyl-L-alanyl-D-gamma-glutamyl-meso-2,6-diaminopimelate | cytosol | 6.3.2.13 | WP_053547775.1 | -
G1PCTYT: Alpha-D-glucose cytidylyltransferase | CTP + D-Glucose 1-phosphate + H+ ⇌ Diphosphate + CDP-glucose | cytosol | 2.7.7.33 | - | -
CDPGLC46DH: CDP glucose 4 6 dehydratase | CDP-glucose → H2O + CDP-4-dehydro-6-deoxy-D-glucose | cytosol | 4.2.1.45 | - | -
CDP4D6DGLCRx: CDP 4 dehydro 6 deoxyglucose reductase | H+ + NADH + CDP-4-dehydro-6-deoxy-D-glucose → H2O + NAD+ + CDP-4-dehydro-3-6-dideoxy-D-glucose | cytosol | - | - | -
CDPABEQS: CDP abequose synthase | H+ + NADH + CDP-4-dehydro-3-6-dideoxy-D-glucose → NAD+ + CDP-abequose | cytosol | - | - | -
G1PTT: Glucose-1-phosphate thymidylyltransferase | DTTP + D-Glucose 1-phosphate + H+ → DTDPglucose + Diphosphate | cytosol | 2.7.7.24 | WP_053547735.1 or WP_064319314.1 | -
TDPGDH: DTDPglucose 4,6-dehydratase | DTDPglucose → DTDP-4-dehydro-6-deoxy-D-glucose + H2O | cytosol | 4.2.1.46 | WP_053547736.1 or WP_053547794.1 or WP_064319154.1 | -
TDPDRE: DTDP-4-dehydrorhamnose 3,5-epimerase | DTDP-4-dehydro-6-deoxy-D-glucose → DTDP-4-dehydro-6-deoxy-L-mannose | cytosol | 5.1.3.13 | - | -
TDPDRR: DTDP-4-dehydrorhamnose reductase | DTDP-4-dehydro-6-deoxy-L-mannose + H+ + NADPH → DTDP-L-rhamnose + NADP+ | cytosol | 1.1.1.133 | WP_053547793.1 | -
GALUi: UTP-glucose-1-phosphate uridylyltransferase (irreversible) | D-Glucose 1-phosphate + H+ + UTP → Diphosphate + UDPglucose | cytosol | 2.7.7.9 | galU | -
UDPGD: UDPglucose 6-dehydrogenase | H2O + 2 NAD+ + UDPglucose → 3 H+ + 2 NADH + UDP-D-glucuronate | cytosol | 1.1.1.22 | WP_053546343.1 | -
GF6PTA: Glutamine-fructose-6-phosphate transaminase | D-Fructose 6-phosphate + L-Glutamine → D-Glucosamine 6-phosphate + L-Glutamate | cytosol | 2.6.1.16 | WP_053546488.1 or WP_053548549.1 | -
PGAMT: Phosphoglucosamine mutase | D-Glucosamine 1-phosphate ⇌ D-Glucosamine 6-phosphate | cytosol | 5.4.2.10 | WP_053547112.1 | -
GLUR: Glutamate racemase | D-Glutamate ⇌ L-Glutamate | cytosol | 5.1.1.3 | WP_053548408.1 | -
MI1PP: Myo-inositol 1-phosphatase | H2O + 1D-myo-Inositol 1-phosphate → Myo-Inositol + Phosphate | cytosol | 3.1.3.25 | WP_053548127.1 or WP_053548380.1 | -
MPTGex: Murein polymerizing transglycosylase | 2 Undecaprenyl-diphospho-N-acetylmuramoyl-(N-acetylglucosamine)-L-ala-D-glu-meso-2,6-diaminopimeloyl-D-ala-D-ala → 2 H+ + Two linked disacharide pentapeptide murein units (uncrosslinked, middle of chain) + 2 Undecaprenyl diphosphate | extracellular space | - | WP_053547871.1 | -
MCTP1Aex: Murein crosslinking transpeptidase 1A:(A2pm->D-ala) (periplasm) | Two linked disacharide pentapeptide murein units (uncrosslinked, middle of chain) → D-Alanine + Two disacharide linked murein units, pentapeptide crosslinked tetrapeptide (A2pm->D-ala) (middle of chain) | extracellular space | - | WP_053547871.1 | -
MCTP1Bex: Murein crosslinking transpeptidase 1B:(A2pm->A2pm) (periplasm) | Two linked disacharide pentapeptide murein units (uncrosslinked, middle of chain) → D-Alanyl-D-alanine + Two disacharide linked murein units, pentapeptide corsslinked tripeptide (A2pm->A2pm) (middle of chain) | extracellular space | - | WP_053547871.1 | -
MPTG2ex: Murein polymerizing transglycosylase 2 (three linked units) | Two linked disacharide pentapeptide murein units (uncrosslinked, middle of chain) + Undecaprenyl-diphospho-N-acetylmuramoyl-(N-acetylglucosamine)-L-ala-D-glu-meso-2,6-diaminopimeloyl-D-ala-D-ala → H+ + Three linked disacharide pentapeptide murein units (uncrosslinked, middle of chain) + Undecaprenyl diphosphate | extracellular space | - | WP_053547871.1 | -
MCTP2Aex: Murein crosslinking transpeptidase 1A:(A2pm->D-ala) (periplasm) | Three linked disacharide pentapeptide murein units (uncrosslinked, middle of chain) → 2 D-Alanine + Three disacharide linked murein units (pentapeptide crosslinked tetrapeptide (A2pm->D-ala) tetrapeptide corsslinked tetrapeptide (A2pm->D-ala)) (middle of chain) | extracellular space | - | WP_053547871.1 | -
OACT: O-antigen Acetyl-Transferase | Acetyl-CoA + Undecaprenyl diphosphate galactose-rhamnose-mannose-abequose → CoA + Undecaprenyl diphosphate galactose-rhamnose-mannose-abequose-acetyl | cytosol | - | - | -
UDCPDP: Undecaprenyl-diphosphatase | H2O + Undecaprenyl diphosphate → H+ + Phosphate + Undecaprenyl phosphate | cytosol | - | WP_053547381.1 | -
GDPMNP: GDP-mannose phyrophosphatase | GDP-D-mannose + H2O → GMP + 2 H+ + D-Mannose 1-phosphate | cytosol | 3.6.1.21 | - | -
MAN1PT2: Mannose-1-phosphate guanylyltransferase (GDP) | GDP + H+ + D-Mannose 1-phosphate → GDP-D-mannose + Phosphate | cytosol | 2.7.7.22 | WP_053548946.1 or WP_064319263.1 | -

Genes: WP_053548517.1, KZC50_RS07325, WP_064319476.1, WP_082334560.1, WP_053546942.1, WP_053548637.1, WP_064319345.1, WP_053548350.1, WP_053548445.1, WP_053547922.1, WP_053548413.1, WP_053548797.1, WP_053547735.1, WP_064319314.1, galU, WP_053546488.1, WP_053548549.1, WP_053548408.1, WP_053548946.1, WP_064319263.1, WP_053547871.1, WP_053548127.1, WP_053548380.1, mraY, WP_053547112.1, WP_053547793.1, WP_053547736.1, WP_053547794.1, WP_064319154.1, WP_053547775.1, murA, WP_053547274.1, WP_053547273.1, WP_053547278.1, WP_053548116.1, WP_053547381.1, WP_053546343.1, KZC50_RS10035